Reactions with no subsystem in Sphaerochaeta pleomorpha str Grapes
Subsystem of EMBL GEMs Sphaerochaeta pleomorpha str Grapes, a genome-scale metabolic model of Sphaerochaeta pleomorpha str Grapes. It holds 18 reactions and 15 genes.

1. Alcohol dehydrogenase (ethanol, NADP), EC 1.1.1.71
   Acetaldehyde + H+ + Nicotinamide adenine dinucleotide phosphate - reduced → Ethanol + Nicotinamide adenine dinucleotide phosphate  (cytosol)
   Genes: WP_014271201.1

2. Alcohol dehydrogenase (propanol), EC 1.1.1.202
   Nicotinamide adenine dinucleotide + 1-Propanol ⇌ H+ + Nicotinamide adenine dinucleotide - reduced + Propanal  (cytosol)
   Genes: WP_014270213.1

3. Alcohol dehydrogenase (butanol) NADP depnedent, EC 1.1.1, 1.1.1.-, 1.1.1.1
   Nicotinamide adenine dinucleotide phosphate + Butanol → Butanal + H+ + Nicotinamide adenine dinucleotide phosphate - reduced  (cytosol)
   Genes: WP_014270131.1

4. Arsenate reductase (thioredoxin), EC 1.20.4.4
   Arsenate + Reduced thioredoxin → Arsenite + H2O + Oxidized thioredoxin  (cytosol)
   Genes: WP_014269399.1

5. Glutathione peroxidase
   Oxidized glutathione + 2 H2O ⇌ 2 Reduced glutathione + Hydrogen peroxide  (extracellular space)
   Genes: WP_014269631.1

6. Acetohydroxy acid isomeroreductase, EC 1.1.1.86
   (S)-2-Acetolactate + H+ + Nicotinamide adenine dinucleotide phosphate - reduced → (R)-2,3-Dihydroxy-3-methylbutanoate + Nicotinamide adenine dinucleotide phosphate  (cytosol)
   Genes: WP_014269713.1

7. KDOCT, EC 2.7.7.38
   CTP + 3-Deoxy-D-manno-2-octulosonate → CMP-3-deoxy-D-manno-octulosonate + Diphosphate  (cytosol)

8. Phosphoglycerate kinase
   3-Phospho-D-glyceroyl phosphate + ADP ⇌ 3-Phospho-D-glycerate + ATP  (cytosol)
   Genes: WP_014269066.1

9. Phosphoglycerate mutase, EC 5.4.2.12
   3-Phospho-D-glycerate ⇌ D-Glycerate 2-phosphate  (cytosol)
   Genes: WP_014270538.1

10. SCYSSL
   2 Reduced glutathione + S-Sulfo-L-cysteine ⇌ L-Cysteine + Oxidized glutathione + H+ + Sulfite  (cytosol)

11. Cysteine lyase (nadph)
   L-Cysteine + H+ + Nicotinamide adenine dinucleotide phosphate - reduced → L-Alanine + Hydrogen sulfide + Nicotinamide adenine dinucleotide phosphate  (cytosol)
   Genes: WP_014268797.1

12. Biomass reaction
   0.000215957 10-Formyltetrahydrofolate + 0.497466 L-Alanine + 0.000215957 S-Adenosyl-L-methionine + 0.286451 L-Arginine + 0.233442 L-Asparagine + 0.233442 L-Aspartate + 52.4155 ATP + 0.00504062 Calcium + 0.00504062 Chloride + 0.000557809 Coenzyme A + 9.68419e-05 Co2+ + 0.129292 CTP + 0.000686609 Cu2+ + 0.0886878 L-Cysteine + 0.0253397 DATP + 0.0261638 DCTP + 0.0261638 DGTP + 0.0253397 DTTP + 0.000215957 Flavin adenine dinucleotide oxidized + 0.00650293 Fe2+ + 0.00756142 Fe3+ + 0.254849 L-Glutamine + 0.254849 L-Glutamate + 0.59329 Glycine + 0.208303 GTP + 47.0666 H2O + 0.0917461 L-Histidine + 0.281354 L-Isoleucine + 0.189029 Potassium + 0.436303 L-Leucine + 0.332324 L-Lysine + 0.148832 L-Methionine + 0.00840103 Magnesium + 0.000215957 5,10-Methylenetetrahydrofolate + 0.000669178 Mn2+ + 9.68419e-05 Menaquinol 8 + 0.00177318 Nicotinamide adenine dinucleotide + 0.000432883 Nicotinamide adenine dinucleotide phosphate + 0.179414 L-Phenylalanine + 0.214074 L-Proline + 0.000215957 Pyridoxal 5'-phosphate + 0.000215957 Riboflavin + 0.208977 L-Serine + 0.004201 Sulfate + 0.000215957 5,6,7,8-Tetrahydrofolate + 0.000215957 Thiamine diphosphate + 0.245675 L-Threonine + 0.0550478 L-Tryptophan + 0.133541 L-Tyrosine + 0.0968419 Undecaprenyl-diphospho-N-acetylmuramoyl-(N-acetylglucosamine)-L-ala-D-glu-meso-2,6-diaminopimeloyl-D-ala-D-ala + 0.139553 UTP + 0.409798 L-Valine + 0.000330231 Zinc → 52.2462 ADP + 52.2462 H+ + 52.242 Phosphate + 0.749462 Diphosphate  (cytosol)

13. Xylose isomerase, EC 5.3.1.5
   D-Fructose → D-Glucose  (cytosol)
   Genes: WP_014269766.1

14. Acetaldehyde:ferredoxin oxidoreductase
   Acetaldehyde + H2O + Ferredoxin (oxidized form 4:2) → Acetate + 3 H+ + Ferredoxin (reduced form 4:2)  (cytosol)
   Genes: WP_014270818.1

15. Ferredoxin : nadp reductase
   H+ + Nicotinamide adenine dinucleotide - reduced + 2 Nicotinamide adenine dinucleotide phosphate + Ferredoxin (reduced form 4:2) → Nicotinamide adenine dinucleotide + 2 Nicotinamide adenine dinucleotide phosphate - reduced + Ferredoxin (oxidized form 4:2)  (cytosol)
   Genes: WP_014271268.1

16. Pyruvate synthase
   Coenzyme A + Pyruvate + Ferredoxin (oxidized form 4:2) ⇌ Acetyl-CoA + CO2 + H+ + Ferredoxin (reduced form 4:2)  (cytosol)
   Genes: WP_014270494.1

17. LL-diaminopimelate aminotransferase, EC 2.6.1.83
   LL-2,6-Diaminoheptanedioate + 2-Oxoglutarate → L-Glutamate + H+ + H2O + 2,3,4,5-Tetrahydrodipicolinate  (cytosol)
   Genes: WP_014269451.1

18. Succinyldiaminopimelate transaminase, EC 2.6.1.17
   L-Glutamate + N-Succinyl-2-L-amino-6-oxoheptanedioate → 2-Oxoglutarate + N-Succinyl-LL-2,6-diaminoheptanedioate  (cytosol)
   Genes: WP_014270425.1